RNA biosynthesis > transcriptional regulation > B3  transcription factor superfamily
Oropetium thomaeum, MapMan bin assignment (PLAZA 5.0)

Identifier: 15.5.5
Parent bin: RNA biosynthesis > transcriptional regulation
Child terms with annotated genes: RNA biosynthesis > transcriptional regulation > B3  transcription factor superfamily > transcription factor (ARF) (25); RNA biosynthesis > transcriptional regulation > B3  transcription factor superfamily > transcription factor (REM) (7); RNA biosynthesis > transcriptional regulation > B3  transcription factor superfamily > transcription factor (RAV/NGATHA) (13); RNA biosynthesis > transcriptional regulation > B3  transcription factor superfamily > transcription factor (LAV-VAL) (2); RNA biosynthesis > transcriptional regulation > B3  transcription factor superfamily > transcription factor (LAV-ABI3) (4)

RNA biosynthesis > transcriptional regulation > B3  transcription factor superfamily > transcription factor (ARF) (25):
Ot_Chr1_g02810, Ot_Chr6_g02038, Ot_Chr3_g11651, Ot_Chr3_gn33686, Ot_Chr2_g16300, Ot_Chr10_g26581, Ot_Chr9_g14774, Ot_Chr3_g12537, Ot_Chr2_g15589, Ot_Chr2_g17235, Ot_Chr10_gn30020, Ot_Chr1_g24908, Ot_Chr1_g14334, Ot_Chr1_g11461, Ot_Chr5_g03550, Ot_Chr5_g03890, Ot_Chr6_g01981, Ot_Chr6_g12124, Ot_Chr3_gn33794, Ot_Chr1_gn31392, Ot_Chr1_g19850, Ot_Chr1_g14416, Ot_Chr3_g17764, Ot_Chr6_g20823, Ot_Chr2_g16186

RNA biosynthesis > transcriptional regulation > B3  transcription factor superfamily > transcription factor (REM) (7):
Ot_Chr10_g18139, Ot_Chr10_gn30342, Ot_Chr3_gn34737, Ot_Chr4_g00304, Ot_Chr4_gn35571, Ot_Chr5_g03351, Ot_Chr9_g13978

RNA biosynthesis > transcriptional regulation > B3  transcription factor superfamily > transcription factor (RAV/NGATHA) (13):
Ot_Chr10_g16880, Ot_Chr1_g21122, Ot_Chr1_g21720, Ot_Chr2_g10923, Ot_Chr3_g07081, Ot_Chr3_g07082, Ot_Chr3_g11517, Ot_Chr4_g21402, Ot_Chr5_g03987, Ot_Chr5_gn36294, Ot_Chr6_g01480, Ot_Chr9_g23150, Ot_Un210_g02978

RNA biosynthesis > transcriptional regulation > B3  transcription factor superfamily > transcription factor (LAV-VAL) (2):
Ot_Chr7_g10199, Ot_Chr7_g16526

RNA biosynthesis > transcriptional regulation > B3  transcription factor superfamily > transcription factor (LAV-ABI3) (4):
Ot_Chr3_g13163, Ot_Chr3_g25777, Ot_Chr6_g02073, Ot_Un89_g13618
